GMP biosynthesis in Neolamprologus brichardi

Class: Purine metabolism. Proteins placed by automatic annotation (unreviewed entries).

Sub-pathway: GMP from XMP (L-Gln route)
Step 1 of 1: GMP synthase (glutamine-hydrolyzing) (EC 6.3.5.2). Genes: ENSNBRG00000001913.1 (A0A3Q4M4Z5)
  XMP + L-glutamine + ATP + H2O = GMP + L-glutamate + AMP + diphosphate + 2 H(+) [RHEA:11680]
